Tricarboxylic acid cycle in Streptomyces laurentii

Class: Carbohydrate metabolism. Proteins placed by automatic annotation (unreviewed entries).

Sub-pathway: isocitrate from oxaloacetate
Step 1 of 2: citrate synthase (unknown stereospecificity) (EC 2.3.3.16); citrate (Si)-synthase (EC 2.3.3.1). Genes: SLA_2494 (A0A160NZH1)
  oxaloacetate + acetyl-CoA + H2O = citrate + CoA + H(+) [RHEA:16845]
Step 2 of 2: aconitate hydratase (EC 4.2.1.3). Genes: SLA_5873 (A0A169P7H8)
  citrate = D-threo-isocitrate [RHEA:10336]

Sub-pathway: succinyl-CoA from 2-oxoglutarate (dehydrogenase route)
Step 1 of 1: dihydrolipoyllysine-residue succinyltransferase (EC 2.3.1.61); oxoglutarate dehydrogenase (succinyl-transferring) (EC 1.2.4.2); 2-hydroxy-3-oxoadipate synthase (EC 2.2.1.5); 2-oxoglutarate decarboxylase (EC 4.1.1.71). Genes: SLA_5118 (A0A160P5P5)
  N(6)-[(R)-dihydrolipoyl]-L-lysyl-[protein] + succinyl-CoA = N(6)-[(R)-S(8)-succinyldihydrolipoyl]-L-lysyl-[protein] + CoA [RHEA:15213]
  N(6)-[(R)-lipoyl]-L-lysyl-[protein] + 2-oxoglutarate + H(+) = N(6)-[(R)-S(8)-succinyldihydrolipoyl]-L-lysyl-[protein] + CO2 [RHEA:12188]
  glyoxylate + 2-oxoglutarate + H(+) = 2-hydroxy-3-oxoadipate + CO2 [RHEA:14341]
  2-oxoglutarate + H(+) = succinate semialdehyde + CO2 [RHEA:10524]

Sub-pathway: succinate from succinyl-CoA (ligase route)
Step 1 of 1: succinate--CoA ligase (ADP-forming) (EC 6.2.1.5); succinate--CoA ligase (GDP-forming) (EC 6.2.1.4). Genes: sucC (SLA_4670, A0A160P3H1), sucD (SLA_4671, A0A160P3Y8)
  succinate + ATP + CoA = succinyl-CoA + ADP + phosphate [RHEA:17661]
  GTP + succinate + CoA = succinyl-CoA + GDP + phosphate [RHEA:22120]

Sub-pathway: fumarate from succinate (eukaryal route)
Step 1 of 1: succinate dehydrogenase (EC 1.3.5.1). Genes: SLA_4717 (A0A160P4C1)
  a quinone + succinate = fumarate + a quinol [RHEA:40523]

Sub-pathway: (S)-malate from fumarate
Step 1 of 1: fumarate hydratase (EC 4.2.1.2). Genes: fumC (SLA_4895, A0A160P2N7)
  (S)-malate = fumarate + H2O [RHEA:12460]

Not placed at a step:
Other members. Genes: SLA_4307 (A0A160P356)
